UDP-N-acetyl-alpha-D-glucosamine biosynthesis in Marisediminitalea lipolytica

Class: Nucleotide-sugar biosynthesis. Proteins placed by automatic annotation (unreviewed entries).

Sub-pathway: UDP-N-acetyl-alpha-D-glucosamine from N-acetyl-alpha-D-glucosamine 1-phosphate
Step 1 of 1: UDP-N-acetylglucosamine diphosphorylase (EC 2.7.7.23); glucosamine-1-phosphate N-acetyltransferase (EC 2.3.1.157). Genes: glmU (BFC17_12635, A0A1E8FI24)
  N-acetyl-alpha-D-glucosamine 1-phosphate + UTP + H(+) = UDP-N-acetyl-alpha-D-glucosamine + diphosphate [RHEA:13509]
  alpha-D-glucosamine 1-phosphate + acetyl-CoA = N-acetyl-alpha-D-glucosamine 1-phosphate + CoA + H(+) [RHEA:13725]
